MapMan bin: Protein modification > glycosylation > N-linked glycosylation > dolichol-phosphate-glucose synthase (ALG5)
Species: Avicennia marina
Database: MapMan bin assignment (PLAZA 5.0)
Identifier: 18.1.1.3
Parent bin: Protein modification > glycosylation > N-linked glycosylation

Genes assigned to this bin (2):
- MSTRG.303
- MSTRG.8242
